DTDP-L-rhamnose biosynthesis in Rufibacter hautae

Class: Carbohydrate biosynthesis. Proteins placed by automatic annotation (unreviewed entries).

Member: dTDP-4-dehydrorhamnose 3,5-epimerase (EC 5.1.3.13). Genes: rfbC (FOA19_04160, A0A5B6THY2)
  dTDP-4-dehydro-6-deoxy-alpha-D-glucose = dTDP-4-dehydro-beta-L-rhamnose [RHEA:16969]
Member: dTDP-4-dehydrorhamnose reductase (EC 1.1.1.133). Genes: FOA19_17900 (A0A5B6TAX5), FOA19_19165 (A0A5B6TBN3), FOA19_09340 (A0A5B6TMH2)
  dTDP-beta-L-rhamnose + NADP(+) = dTDP-4-dehydro-beta-L-rhamnose + NADPH + H(+) [RHEA:21796]
